One subsystem of AGORA2 Bacteroides rodentium JCM 16496, a genome-scale metabolic model of Bacteroides rodentium JCM 16496, version 2.01: 3 reactions and 8 genes.

1. prephenate dehydrogenase, EC 1.3.1.12
   NAD+ + Prephenate → 3-(4-hydroxyphenyl)pyruvate + CO2 + NADH  (cytosol)
   Genes: Bacteroides_rodentium_JCM_16496__.RAST.CDS.2770 or Bacteroides_rodentium_JCM_16496__.RAST.CDS.2771

2. Tyrosine Transaminase, EC 2.6.1.1, 2.6.1.5, 2.6.1.57, 2.6.1.9
   2-Oxoglutarate + L-tyrosine ⇌ 3-(4-hydroxyphenyl)pyruvate + L-glutamate  (cytosol)
   Genes: (Bacteroides_rodentium_JCM_16496__.RAST.CDS.775 or Bacteroides_rodentium_JCM_16496__.RAST.CDS.1132 or Bacteroides_rodentium_JCM_16496__.RAST.CDS.393 or Bacteroides_rodentium_JCM_16496__.RAST.CDS.2773 or Bacteroides_rodentium_JCM_16496__.RAST.CDS.392) or Bacteroides_rodentium_JCM_16496__.RAST.CDS.2773 or (unknown gene and Bacteroides_rodentium_JCM_16496__.RAST.CDS.3340)

3. PrephenateNADP+ oxidoreductase(decarboxylating), EC 1.3.1.13
   NADP+ + Prephenate → 3-(4-hydroxyphenyl)pyruvate + CO2 + NADPH  (cytosol)
   Genes: Bacteroides_rodentium_JCM_16496__.RAST.CDS.2770 or Bacteroides_rodentium_JCM_16496__.RAST.CDS.2771

Genes: Bacteroides_rodentium_JCM_16496__.RAST.CDS.2770, Bacteroides_rodentium_JCM_16496__.RAST.CDS.2771, Bacteroides_rodentium_JCM_16496__.RAST.CDS.775, Bacteroides_rodentium_JCM_16496__.RAST.CDS.1132, Bacteroides_rodentium_JCM_16496__.RAST.CDS.393, Bacteroides_rodentium_JCM_16496__.RAST.CDS.2773, Bacteroides_rodentium_JCM_16496__.RAST.CDS.392, Bacteroides_rodentium_JCM_16496__.RAST.CDS.3340

Subsystem: Tyrosine metabolism